IL10 anti-inflammatory signaling
Organism: Mus musculus. WikiPathways WP4495.
This pathway was inferred from Homo sapiens pathway WP4495.gpml (WP4495_r142054) with a 92.0% conversion rate.
Classified as: macrophage; signaling pathway; Interleukin-10 signaling pathway

IL-10 binds to its respective IL-10 receptor which activates the JAK/STAT pathway and MAPK pathway involving the p38 kinases. This leads to the induction of the enzyme heme oxygenase-1 (HMOX1) which is involved in the biosynthesis of heme, and catalyzes the reaction producing the heme precursor biliverdin. The ani-inflammatory actions of HMOX appear to be the result of signaling by carbon monoxide which inhibits pro-inflammatory cytokine production.

Interactions (the order is not curated; it follows the arrows of the diagram):
1. Lipopolysaccharide (LPS) induced pathway leads to Inflammatory cytokine genes [nucleus]
2. Inflammatory cytokine genes [nucleus] leads to TNF (inhibited by CO)
3. Il10 -- Il10ra:Gm21970 complex
4. Stat3 leads to JAK/STAT induced genes
5. Stat3 leads to [p38 MAPK pathway]
6. JAK/STAT induced genes leads to Hmox1 [nucleus]
7. [p38 MAPK pathway] leads to Hmox1 [nucleus]
8. Heme is converted to Biliverdin
9. Biliverdin is converted to Bilirubin
10. DNA [nucleus] leads to Hmox1

Also drawn, without a connecting line: Il1a; Il6; Jak1; Stat1; Stat2

Genes and proteins (13): Blvra, Blvrb, Il10ra, Gm21970, Il1a, Il6, Jak1, Stat1, Stat2, Stat3, Tnf, Il10, Hmox1

Metabolites: Bilirubin (Wikidata Q104219), Heme (Wikidata Q189621), Biliverdin (Wikidata Q422964), CO (Wikidata Q2025)

Linked pathways: p38 MAPK pathway
Diagram labels: Macrophage; Nucleus
References:
- Hutchins AP et al. (2013) The IL-10/STAT3-mediated anti-inflammatory response: recent developments and future challenges. Brief Funct Genomics. PMID 23943603
- Verma R et al. (2016) A network map of Interleukin-10 signaling pathway. J Cell Commun Signal. PMID 26253919